# Galactose metabolism - Jeotgalibaca sp. PTS2502
KEGG pathway jep00052
Organism: Jeotgalibaca sp. PTS2502 (Prokaryotes > Bacteria > Bacilli > Jeotgalibaca)
The steps and any description are KEGG's general ones. This genome's genes are matched to them by orthology.
Class: Metabolism > Carbohydrate metabolism

[Galactose degradation, Leloir pathway, galactose => alpha-D-glucose-1P (module M00632, complete in this genome)]
Step 1: D-Galactose <=> alpha-D-Galactose (R10619, EC 5.1.3.3). Catalysed by aldose 1-epimerase: BW721_07215.
Step 2: alpha-D-Galactose => alpha-D-Galactose 1-phosphate. ATP + alpha-D-Galactose <=> ADP + alpha-D-Galactose 1-phosphate (R01092, EC 2.7.1.6). Catalysed by galactokinase: BW721_06145.
Step 3: alpha-D-Galactose 1-phosphate + UDP-glucose <=> UDP-alpha-D-galactose + D-Glucose 1-phosphate. UDP-glucose + alpha-D-Galactose 1-phosphate <=> D-Glucose 1-phosphate + UDP-alpha-D-galactose (R00955, EC 2.7.7.12). Catalysed by UDPglucose--hexose-1-phosphate uridylyltransferase: BW721_06150, BW721_07045.
Step 4: UDP-alpha-D-galactose <=> UDP-glucose. UDP-glucose <=> UDP-alpha-D-galactose (R00291, EC 5.1.3.2). Catalysed by UDP-glucose 4-epimerase: BW721_05800.

[Further reactions]
  D-Tagatose 6-phosphate <=> D-Tagatose 1,6-bisphosphate. D-Tagatose 6-phosphate + ATP <=> D-Tagatose 1,6-bisphosphate + ADP (R03236, EC 2.7.1.11). Catalysed by 6-phosphofructokinase 1: BW721_03860.
  D-Tagatose 6-phosphate <=> D-Tagatose 1,6-bisphosphate. CTP + D-Tagatose 6-phosphate <=> CDP + D-Tagatose 1,6-bisphosphate (R03237, EC 2.7.1.11). Catalysed by 6-phosphofructokinase 1: BW721_03860.
  D-Tagatose 6-phosphate <=> D-Tagatose 1,6-bisphosphate. UTP + D-Tagatose 6-phosphate <=> UDP + D-Tagatose 1,6-bisphosphate (R03238, EC 2.7.1.11). Catalysed by 6-phosphofructokinase 1: BW721_03860.
  D-Tagatose 6-phosphate <=> D-Tagatose 1,6-bisphosphate. ITP + D-Tagatose 6-phosphate <=> IDP + D-Tagatose 1,6-bisphosphate (R03239, EC 2.7.1.11). Catalysed by 6-phosphofructokinase 1: BW721_03860.
  alpha-D-Glucose <=> alpha-D-Glucose 6-phosphate. ATP + alpha-D-Glucose <=> ADP + alpha-D-Glucose 6-phosphate (R01786, EC 2.7.1.2). Catalysed by glucokinase: BW721_04020.
  Galactan => D-Galactose. Galactan + H2O <=> D-Galactose + Galactan (R01105, EC 3.2.1.23). Catalysed by beta-galactosidase: BW721_07685.
  alpha-D-Galactosyl-(1->3)-1D-myo-inositol <=> D-Galactose + myo-Inositol. alpha-D-Galactosyl-(1->3)-1D-myo-inositol + H2O <=> myo-Inositol + D-Galactose (R01194, EC 3.2.1.22). Catalysed by alpha-galactosidase: BW721_09815.
  Raffinose => Sucrose. Raffinose + H2O <=> D-Galactose + Sucrose (R01103, EC 3.2.1.22). Catalysed by alpha-galactosidase: BW721_09815.
  Sucrose => D-Glucose + D-Fructose. Sucrose + H2O <=> D-Fructose + D-Glucose (R00801, EC 3.2.1.20, 3.2.1.26). Catalysed by alpha-glucosidase: BW721_05615; beta-fructofuranosidase: BW721_09800, BW721_09895.
  Raffinose => Melibiose. Raffinose + H2O <=> Melibiose + D-Fructose (R02410, EC 3.2.1.26). Catalysed by beta-fructofuranosidase: BW721_09800, BW721_09895.
  Melibiose => D-Galactose + D-Glucose. Melibiose + H2O <=> D-Galactose + D-Glucose (R01101, EC 3.2.1.22). Catalysed by alpha-galactosidase: BW721_09815.
  Stachyose => D-Galactose + Raffinose. Stachyose + H2O <=> Raffinose + D-Galactose (R03634, EC 3.2.1.22). Catalysed by alpha-galactosidase: BW721_09815.
  Stachyose => D-Gal alpha 1->6D-Gal alpha 1->6D-Glucose. Stachyose + H2O <=> D-Gal alpha 1->6D-Gal alpha 1->6D-Glucose + D-Fructose (R03635, EC 3.2.1.26). Catalysed by beta-fructofuranosidase: BW721_09800, BW721_09895.
  D-Gal alpha 1->6D-Gal alpha 1->6D-Glucose => Melibiose + D-Galactose. D-Gal alpha 1->6D-Gal alpha 1->6D-Glucose + H2O <=> D-Galactose + Melibiose (R05549, EC 3.2.1.22). Catalysed by alpha-galactosidase: BW721_09815.
  D-Glucose 1-phosphate <=> UDP-glucose. UTP + D-Glucose 1-phosphate <=> Diphosphate + UDP-glucose (R00289, EC 2.7.7.9). Catalysed by UTP--glucose-1-phosphate uridylyltransferase: BW721_05795, BW721_06810.
  D-Glucose 1-phosphate <=> alpha-D-Glucose 6-phosphate (R00959, EC 5.4.2.2). Catalysed by phosphoglucomutase: BW721_06790.
  3-beta-D-Galactosyl-sn-glycerol <=> Glycerol + D-Galactose. 3-beta-D-Galactosyl-sn-glycerol + H2O <=> D-Galactose + Glycerol (R01104, EC 3.2.1.22). Catalysed by alpha-galactosidase: BW721_09815.
  Epimelibiose <=> D-Mannose + D-Galactose. Epimelibiose + H2O <=> D-Mannose + D-Galactose (R01329, EC 3.2.1.22). Catalysed by alpha-galactosidase: BW721_09815.
  Melibiitol <=> D-Sorbitol + D-Galactose. Melibiitol + H2O <=> D-Sorbitol + D-Galactose (R02926, EC 3.2.1.22). Catalysed by alpha-galactosidase: BW721_09815.
  D-Galactosamine 6-phosphate => D-Tagatose 6-phosphate. D-Galactosamine 6-phosphate + H2O <=> D-Tagatose 6-phosphate + Ammonia (R08365, EC 3.5.99.-). Catalysed by D-galactosamine 6-phosphate deaminase/isomerase: agaS (BW721_06130).

[Modules complete in this genome]
  Galactose degradation, Leloir pathway, galactose => alpha-D-glucose-1P (M00632)
  UDP-Gal biosynthesis, Gal => UDP-Gal (M00554)
